Mismatch repair - Tichowtungia aerotolerans
KEGG pathway taer03430
Organism: Tichowtungia aerotolerans (Prokaryotes > Bacteria > Kiritimatiellota > Tichowtungia)
The steps and any description are KEGG's general ones. This genome's genes are matched to them by orthology.
Class: Genetic Information Processing > Replication and repair

## Genes
  mutL (GT409_03880): DNA mismatch repair endonuclease MutL [K03572]
  GT409_05670: UvrD-helicase domain-containing protein [K03657; EC 5.6.2.4]
  GT409_01475: exodeoxyribonuclease VII large subunit [K03601; EC 3.1.11.6]
  xseB (GT409_01485): exodeoxyribonuclease VII small subunit [K03602; EC 3.1.11.6]
  recJ (GT409_09500): single-stranded-DNA-specific exonuclease RecJ [K07462; EC 3.1.-.-]
  ssb (GT409_03265): single-stranded DNA-binding protein [K03111]
  dnaE (GT409_08930): DNA polymerase III subunit alpha [K02337; EC 2.7.7.7]
  dnaN (GT409_05890): DNA polymerase III subunit beta [K02338; EC 2.7.7.7]
  dnaX (GT409_12695): DNA polymerase III subunit gamma/tau [K02343; EC 2.7.7.7]
  holA (GT409_13465): DNA polymerase III subunit delta [K02340; EC 2.7.7.7]
  GT409_00260: hypothetical protein [K02341; EC 2.7.7.7]
  GT409_05725: 3'-5' exonuclease [K02342; EC 2.7.7.7]
  GT409_07010: DNA polymerase III subunit epsilon [K02342; EC 2.7.7.7]
  GT409_11330: hypothetical protein [K02342; EC 2.7.7.7]
  GT409_14980: hypothetical protein [K02342; EC 2.7.7.7]
  GT409_05750: hypothetical protein [K01972; EC 6.5.1.2]
  ligA (GT409_11055): NAD-dependent DNA ligase LigA [K01972; EC 6.5.1.2]
